Pathway: Terpenoid backbone biosynthesis - Staphylococcus parequorum
KEGG pathway spak00900
Organism: Staphylococcus parequorum (Prokaryotes > Bacteria > Bacilli > Staphylococcus)
Genes are placed on KEGG's reference pathway by orthology. The organism may not use every step.
Only part of this genome's gene assignments is listed here.
Class: Metabolism > Metabolism of terpenoids and polyketides

Terpenoids, also known as isoprenoids, are a large class of natural products consisting of isoprene (C5) units. There are two biosynthetic pathways, the mevalonate pathway and the non-mevalonate pathway or the MEP/DOXP pathway, for the terpenoid building blocks: isopentenyl diphosphate (IPP) and dimethylallyl diphosphate (DMAPP). The action of prenyltransferases then generates higher-order building blocks: geranyl diphosphate (GPP), farsenyl diphosphate (FPP), and geranylgeranyl diphosphate (GGPP), which are the precursors of monoterpenoids (C10), sesquiterpenoids (C15), and diterpenoids (C20), respectively. Condensation of these building blocks gives rise to the precursors of sterols (C30) and carotenoids (C40). The MEP/DOXP pathway is absent in higher animals and fungi, but in green plants the MEP/DOXP and mevalonate pathways co-exist in separate cellular compartments. The MEP/DOXP pathway, operating in the plastids, is responsible for the formation of essential oil monoterpenes and linalyl acetate, some sesquiterpenes, diterpenes, and carotenoids and phytol. The mevalonate pathway, operating in the cytosol, gives rise to triterpenes, sterols, and most sesquiterpenes.

Reactions:
(R)-Mevalonate => (R)-5-Phosphomevalonate. ATP + (R)-Mevalonate <=> ADP + (R)-5-Phosphomevalonate (R02245, EC 2.7.1.36). Catalysed by mevalonate kinase: mvk (AAA453_13570).
